Pathway: Pyrimidine metabolism - Ensifer aridi
KEGG pathway eaw00240
Organism: Ensifer aridi (Prokaryotes > Bacteria > Alphaproteobacteria > Ensifer)
The steps and any description are KEGG's general ones. This genome's genes are matched to them by orthology.
Only part of this genome's gene assignments is listed here.
Class: Metabolism > Nucleotide metabolism

Pyrimidine degradation, uracil => beta-alanine, thymine => 3-aminoisobutanoate (module M00046, complete in this genome):
(1) Uracil <=> 5,6-Dihydrouracil. 5,6-Dihydrouracil + NAD+ <=> Uracil + NADH + H+ (R00977, EC 1.3.1.1). Catalysed by dihydropyrimidine dehydrogenase (NAD+) subunit PreA: preA (ACEP9W_00440).
(2) 5,6-Dihydrouracil <=> 3-Ureidopropionate. 5,6-Dihydrouracil + H2O <=> 3-Ureidopropionate (R02269, EC 3.5.2.2). Catalysed by dihydropyrimidinase: hydA (ACEP9W_00410), hydA (ACEP9W_29040).
(3) 3-Ureidopropionate => beta-Alanine. 3-Ureidopropionate + H2O <=> beta-Alanine + CO2 + Ammonia (R00905, EC 3.5.1.6). Catalysed by beta-ureidopropionase / N-carbamoyl-L-amino-acid hydrolase: ACEP9W_29075.
(4) New starting compound: Thymine <=> (R)-5,6-Dihydrothymine. (R)-5,6-Dihydrothymine + NAD+ <=> Thymine + NADH + H+ (R11026, EC 1.3.1.1). Catalysed by dihydropyrimidine dehydrogenase (NAD+) subunit PreA: preA.
(5) (R)-5,6-Dihydrothymine <=> (R)-3-Ureidoisobutyrate. (R)-5,6-Dihydrothymine + H2O <=> (R)-3-Ureidoisobutyrate (R03055, EC 3.5.2.2). Catalysed by dihydropyrimidinase: hydA.
(6) (R)-3-Ureidoisobutyrate => (R)-3-Amino-2-methylpropanoate. (R)-3-Ureidoisobutyrate + H2O <=> (R)-3-Amino-2-methylpropanoate + CO2 + Ammonia (R04666, EC 3.5.1.6). Catalysed by beta-ureidopropionase / N-carbamoyl-L-amino-acid hydrolase: ACEP9W_29075.

Pyrimidine deoxyribonucleotide biosynthesis, UDP => dTTP (module M00938, complete in this genome):
(1) UDP => dUDP. dUDP + Thioredoxin disulfide + H2O <=> Thioredoxin + UDP (R02018, EC 1.17.4.1). Catalysed by ribonucleoside-diphosphate reductase beta chain: nrdF (ACEP9W_28495).
(2) dUDP <=> dUTP. ATP + dUDP <=> ADP + dUTP (R02331, EC 2.7.4.6). Catalysed by nucleoside-diphosphate kinase: ndk (ACEP9W_08140).
(3) dUTP => dUMP. dUTP + H2O <=> dUMP + Diphosphate (R02100, EC 3.6.1.23). Catalysed by dUTP diphosphatase: dut (ACEP9W_12305).
(4) dUMP => dTMP. 5,10-Methylenetetrahydrofolate + dUMP + NADPH + H+ <=> Tetrahydrofolate + dTMP + NADP+ (R06613, EC 2.1.1.148). Catalysed by thymidylate synthase (FAD): thyX (ACEP9W_22590).
(5) dTMP => dTDP. ATP + dTMP <=> ADP + dTDP (R02094, EC 2.7.4.9). Catalysed by dTMP kinase: tmk (ACEP9W_05445).
(6) dTDP <=> dTTP. ATP + dTDP <=> ADP + dTTP (R02093, EC 2.7.4.6). Catalysed by nucleoside-diphosphate kinase: ndk.

Deoxyribonucleotide biosynthesis, ADP/GDP/CDP/UDP => dATP/dGTP/dCTP/dUTP (module M00053, partly present):
(1) ADP => dADP. dADP + Thioredoxin disulfide + H2O <=> Thioredoxin + ADP (R02017, EC 1.17.4.1). Catalysed by ribonucleoside-diphosphate reductase beta chain: nrdF.
(2) dADP => dATP. ATP + dADP <=> ADP + dATP (R01137, EC 2.7.4.6). Catalysed by nucleoside-diphosphate kinase: ndk.
(3) New starting compound: GDP => dGDP. dGDP + Thioredoxin disulfide + H2O <=> GDP + Thioredoxin (R02019, EC 1.17.4.1). Catalysed by ribonucleoside-diphosphate reductase beta chain: nrdF.
(4) dGDP => dGTP. ATP + dGDP <=> ADP + dGTP (R01857, EC 2.7.4.6). Catalysed by nucleoside-diphosphate kinase: ndk.
(5) New starting compound: CDP => dCDP. dCDP + Thioredoxin disulfide + H2O <=> Thioredoxin + CDP (R02024, EC 1.17.4.1). Catalysed by ribonucleoside-diphosphate reductase beta chain: nrdF.
(6) dCDP <=> dCTP. ATP + dCDP <=> ADP + dCTP (R02326, EC 2.7.4.6). Catalysed by nucleoside-diphosphate kinase: ndk.
(7) New starting compound: UDP => dUDP. Reaction R02018 (nrdF), as in step 1 of module M00938.
(8) dUDP <=> dUTP. Reaction R02331 (ndk), as in step 2 of module M00938.

Pyrimidine ribonucleotide biosynthesis, UMP => UDP/UTP,CDP/CTP (module M00052, partly present):
(1) UMP <=> UDP. ATP + UMP <=> ADP + UDP (R00158, EC 2.7.4.22). Catalysed by uridylate kinase: pyrH (ACEP9W_06360).
(2) UDP <=> UTP. ATP + UDP <=> ADP + UTP (R00156, EC 2.7.4.6). Catalysed by nucleoside-diphosphate kinase: ndk.
(3) UTP => CTP. Reaction R00571 or R00573.
(4) CTP <=> CDP. ATP + CDP <=> ADP + CTP (R00570, EC 2.7.4.6). Catalysed by nucleoside-diphosphate kinase: ndk.

Further reactions:
  L-Glutamine => Carbamoyl phosphate. 2 ATP + L-Glutamine + HCO3- + H2O <=> 2 ADP + Orthophosphate + L-Glutamate + Carbamoyl phosphate (R00575, EC 6.3.5.5). Catalysed by carbamoyl-phosphate synthase small subunit: carA (ACEP9W_01765).
  Orotidine 5'-phosphate => UMP. Orotidine 5'-phosphate <=> UMP + CO2 (R00965, EC 4.1.1.23). Catalysed by orotidine-5'-phosphate decarboxylase: pyrF (ACEP9W_12400).
  Uracil => UMP. UMP + Diphosphate <=> Uracil + 5-Phospho-alpha-D-ribose 1-diphosphate (R00966, EC 2.4.2.9). Catalysed by uracil phosphoribosyltransferase: upp (ACEP9W_13605).
  UMP => Uridine. UMP + H2O <=> Uridine + Orthophosphate (R00963, EC 3.1.3.5). Catalysed by 5'/3'-nucleotidase: surE (ACEP9W_06185).
  dUMP => dUDP. ATP + dUMP <=> ADP + dUDP (R02098, EC 2.7.4.9). Catalysed by dTMP kinase: tmk.
  dUMP => Deoxyuridine. dUMP + H2O <=> Deoxyuridine + Orthophosphate (R02102, EC 3.1.3.5, 3.1.3.89). Catalysed by 5'/3'-nucleotidase: surE; 5'-nucleotidase: ACEP9W_08435, ACEP9W_30135.
  Deoxyuridine <=> Uracil. Deoxyuridine + Orthophosphate <=> Uracil + 2-Deoxy-D-ribose 1-phosphate (R02484, EC 2.4.2.4). Catalysed by thymidine phosphorylase: deoA (ACEP9W_13615).
  dTMP => Thymidine. dTMP + H2O <=> Thymidine + Orthophosphate (R01569, EC 3.1.3.5, 3.1.3.89). Catalysed by 5'/3'-nucleotidase: surE; 5'-nucleotidase: ACEP9W_08435, ACEP9W_30135.
  Thymidine <=> Thymine + 2-Deoxy-D-ribose 1-phosphate. Thymidine + Orthophosphate <=> Thymine + 2-Deoxy-D-ribose 1-phosphate (R01570, EC 2.4.2.4). Catalysed by thymidine phosphorylase: deoA.
  dTTP => dTMP. dTTP + H2O <=> dTMP + Diphosphate (R11323, EC 3.6.1.9). Catalysed by nucleoside triphosphate diphosphatase: mazG (ACEP9W_06510).
  UTP => UMP. UTP + H2O <=> UMP + Diphosphate (R00662, EC 3.6.1.9). Catalysed by nucleoside triphosphate diphosphatase: mazG.
  CTP => CMP. CTP + H2O <=> CMP + Diphosphate (R00515, EC 3.6.1.9). Catalysed by nucleoside triphosphate diphosphatase: mazG.
  CMP => Cytidine. CMP + H2O <=> Cytidine + Orthophosphate (R00511, EC 3.1.3.5). Catalysed by 5'/3'-nucleotidase: surE.
  CMP <=> CDP. ATP + CMP <=> ADP + CDP (R00512, EC 2.7.4.25). Catalysed by CMP/dCMP kinase: cmk (ACEP9W_12825).
  dCMP => Deoxycytidine. dCMP + H2O <=> Deoxycytidine + Orthophosphate (R01664, EC 3.1.3.5, 3.1.3.89). Catalysed by 5'/3'-nucleotidase: surE; 5'-nucleotidase: ACEP9W_08435, ACEP9W_30135.
  dCMP <=> dCDP. ATP + dCMP <=> ADP + dCDP (R01665, EC 2.7.4.25). Catalysed by CMP/dCMP kinase: cmk.
  2'-Deoxy-5-hydroxymethylcytidine-5'-diphosphate => 2'-Deoxy-5-hydroxymethylcytidine-5'-triphosphate. 2'-Deoxy-5-hydroxymethylcytidine-5'-diphosphate + ATP <=> 2'-Deoxy-5-hydroxymethylcytidine-5'-triphosphate + ADP (R00139, EC 2.7.4.6). Catalysed by nucleoside-diphosphate kinase: ndk.
  2',3'-Cyclic UMP => 3'-UMP. 2',3'-Cyclic UMP + H2O <=> 3'-UMP (R03538, EC 3.1.4.16). Catalysed by 2',3'-cyclic-nucleotide 2'-phosphodiesterase / 3'-nucleotidase: ACEP9W_05555.
  3'-UMP => Uridine. 3'-UMP + H2O <=> Uridine + Orthophosphate (R01877, EC 3.1.3.6). Catalysed by 2',3'-cyclic-nucleotide 2'-phosphodiesterase / 3'-nucleotidase: ACEP9W_05555; 5'/3'-nucleotidase: surE.
  2',3'-Cyclic CMP => 3'-CMP. 2',3'-Cyclic CMP + H2O <=> 3'-CMP (R03929, EC 3.1.4.16). Catalysed by 2',3'-cyclic-nucleotide 2'-phosphodiesterase / 3'-nucleotidase: ACEP9W_05555.
  3'-CMP => Cytidine. 3'-CMP + H2O <=> Cytidine + Orthophosphate (R02370, EC 3.1.3.6). Catalysed by 2',3'-cyclic-nucleotide 2'-phosphodiesterase / 3'-nucleotidase: ACEP9W_05555; 5'/3'-nucleotidase: surE.

Modules complete in this genome:
  Pyrimidine degradation, uracil => beta-alanine, thymine => 3-aminoisobutanoate (M00046)
  Pyrimidine deoxyribonucleotide biosynthesis, UDP => dTTP (M00938)
